Cytoskeleton organisation > microtubular network > microtubule dynamics > regulatory E3 ubiquitin ligase (MREL/JUL)
Zea mays, MapMan bin assignment (MapMan store resource 537)

Identifier: 20.1.5.3
Parent bin: Cytoskeleton organisation > microtubular network > microtubule dynamics

Genes assigned to this bin (5):
- LOC100273800 (uncharacterized LOC100273800)
- LOC100381944 (RING/U-box superfamily protein)
- LOC103626692 (probable E3 ubiquitin-protein ligase HIP1)
- LOC103628051 (probable E3 ubiquitin-protein ligase HIP1)
- Zm00001d019616
